# RNA degradation - Dromaius novaehollandiae (emu)
KEGG pathway dne03018
Organism: Dromaius novaehollandiae (emu) (Eukaryotes > Animals > Birds > Palaeognathae)
The steps and any description are KEGG's general ones. This genome's genes are matched to them by orthology.
Class: Genetic Information Processing > Folding, sorting and degradation

[Interactions and regulation (reference wiring, genes placed by orthology)]
- PAN2 binds PAN3.
- PABPC1L/PABPC4/PABPC1 binds TOB1 group (TOB1, TOB2, BTG1, BTG4, BTG2, 112992745 [TOB]).
- PABPC1L/PABPC4/PABPC1 activates PAN3 by binding.
- PABPC1L/PABPC4/PABPC1 activates CNOT7/CNOT8.

[Genes]
- PFKL (112983459): ATP-dependent 6-phosphofructokinase, liver type [K00850; EC 2.7.1.11]
- PFKP (112984031): ATP-dependent 6-phosphofructokinase, platelet type isoform X1 [K00850; EC 2.7.1.11]
- PFKM (112995461): ATP-dependent 6-phosphofructokinase, muscle type [K00850; EC 2.7.1.11]
- PNPT1 (112988020): polyribonucleotide nucleotidyltransferase 1, mitochondrial [K00962; EC 2.7.7.8]
- PARN (112981074): poly(A)-specific ribonuclease PARN isoform X1 [K01148; EC 3.1.13.4]
- PNLDC1 (112988980): poly(A)-specific ribonuclease PNLDC1 isoform X1 [K01148; EC 3.1.13.4]
- ENO1 (112980552): alpha-enolase isoform X1 [K01689; EC 4.2.1.11]
- ENO2 (112991078): gamma-enolase [K01689; EC 4.2.1.11]
- TENT4B (112984382): non-canonical poly(A) RNA polymerase PAPD5 isoform X1 [K03514; EC 2.7.7.19]
- TENT4A (112987304): non-canonical poly(A) RNA polymerase PAPD7 isoform X1 [K03514; EC 2.7.7.19]
- EXOSC9 (112980895): exosome complex component RRP45 [K03678]
- EXOSC2 (112984171): exosome complex component RRP4 [K03679]
- HSPA9 (112981803): molecular chaperone DnaK [K04043]
- HSPD1 (112984671): 60 kDa heat shock protein, mitochondrial [K04077; EC 5.6.1.7]
- EXOSC1 (112984781): exosome complex component CSL4 [K07573]
- CNOT4 (112988777): CCR4-NOT transcription complex subunit 4 isoform X1 [K10643; EC 2.3.2.27]
- EXOSC4 (112988815): exosome complex component RRP41 [K11600]
- PAN2 (112995114): PAN2-PAN3 deadenylation complex catalytic subunit PAN2 isoform X1 [K12571; EC 3.1.13.4]
- PAN3 (112988392): PAB-dependent poly(A)-specific ribonuclease subunit 3 [K12572]
- CNOT7 (112985740): CCR4-NOT transcription complex subunit 7/8 [K12581]
- CNOT8 (112994344): CCR4-NOT transcription complex subunit 7/8 [K12581]
- DCPS (112981575): m7GpppX diphosphatase isoform X1 [K12584; EC 3.6.1.59]
- DIS3 (112995701): exosome complex exonuclease DIS3/RRP44 [K12585; EC 3.1.13.-]
- EXOSC8 (112982143): exosome complex component RRP43 [K12586]
- EXOSC6 (112985434): exosome complex component MTR3 [K12587]
- EXOSC7 (112979682): exosome complex component RRP42 [K12589]
- EXOSC10 (112980534): exosome complex exonuclease RRP6 [K12591; EC 3.1.13.-]
- C1D (112989344): exosome complex protein LRP1 [K12592]
- MPHOSPH6 (112978844): M-phase phosphoprotein 6, animal type [K12593]
- ZCCHC7 (112982757): protein AIR1/2 [K12597]
- MTREX (112995755): exosome RNA helicase MTR4 [K12598; EC 5.6.2.6]
- SKIC3 (112980268): superkiller protein 3 [K12600]
- SKIC8 (112989221): WD repeat-containing protein 61 [K12602]
- CNOT6 (112984241): CCR4-NOT transcription complex subunit 6 isoform X1 [K12603; EC 3.1.13.4]
- CNOT6L (112985127): CCR4-NOT transcription complex subunit 6-like isoform X1 [K12603; EC 3.1.13.4]
- 112996926: CCR4-NOT transcription complex subunit 6-like [K12603; EC 3.1.13.4]
- CNOT1 (112987457): CCR4-NOT transcription complex subunit 1 [K12604]
- CNOT2 (112983316): CCR4-NOT transcription complex subunit 2 [K12605]
- CNOT9 (112997440): CCR4-NOT transcription complex subunit 9 [K12606]
- CNOT10 (112982365): CCR4-NOT transcription complex subunit 10 [K12607]
- DCP1A (112984750): mRNA-decapping enzyme 1A [K12610; EC 3.-.-.-]
- DCP1B (112993381): mRNA-decapping enzyme 1B [K12611; EC 3.-.-.-]
- DCP2 (112995227): m7GpppN-mRNA hydrolase isoform X1 [K12613; EC 3.6.1.62]
- DDX6 (112991629): probable ATP-dependent RNA helicase DDX6 [K12614; EC 5.6.2.7]
- EDC3 (112992701): enhancer of mRNA-decapping protein 3 [K12615]
- EDC4 (112991046): enhancer of mRNA-decapping protein 4 [K12616]
- PATL1 (112988651): DNA topoisomerase 2-associated protein PAT1 [K12617]
- XRN1 (112984098): 5'-3' exoribonuclease 1 [K12618; EC 3.1.13.-]
- XRN2 (112986662): 5'-3' exoribonuclease 2 [K12619; EC 3.1.13.-]
- LSM3 (112979153): U6 snRNA-associated Sm-like protein LSm3 [K12622]
- LSM4 (112995799): U6 snRNA-associated Sm-like protein LSm4 [K12623]
- LSM5 (112983572): U6 snRNA-associated Sm-like protein LSm5 [K12624]
- LSM6 (112986743): U6 snRNA-associated Sm-like protein LSm6 [K12625]
- LSM7 (112986255): U6 snRNA-associated Sm-like protein LSm7 [K12626]
- LSM8 (112981601): U6 snRNA-associated Sm-like protein LSm8 [K12627]
- PABPC1L (112979060): polyadenylate-binding protein [K13126]
- PABPC4 (112981997): polyadenylate-binding protein [K13126]
- PABPC1 (112994943): polyadenylate-binding protein [K13126]
- DHX36 (112981315): ATP-dependent RNA helicase DHX36 [K14442; EC 5.6.2.6]
- TOB1 (112982592): protein Tob/BTG [K14443]
- TOB2 (112983981): protein Tob/BTG [K14443]
- BTG1 (112985490): protein Tob/BTG [K14443]
- BTG4 (112986536): protein Tob/BTG [K14443]
- BTG2 (112990322): protein Tob/BTG [K14443]
- 112992745: protein Tob/BTG [K14443]
- DIS3L (112996261): DIS3-like exonuclease 1 [K18681; EC 3.1.13.-]
